Organism: Panicum hallii
Source: MapMan bin assignment (PLAZA 5.0)

Genes assigned to this bin (2):
- Pahal.9G603800
- Pahal.3G184800

MapMan bin: Cellular respiration > oxidative phosphorylation > cytochrome c oxidase complex > accessory assembly components > component COX19
Identifier: 2.4.5.2.7
Parent bin: Cellular respiration > oxidative phosphorylation > cytochrome c oxidase complex > accessory assembly components
